RNA processing > RNA homeostasis > Exon Junction complex (EJC) > peripheral components > component ACINUS
Arabidopsis thaliana, MapMan bin assignment (MapMan store resource 532)

Identifier: 16.4.5.2.4
Parent bin: RNA processing > RNA homeostasis > Exon Junction complex (EJC) > peripheral components

Genes assigned to this bin (1):
- AT4G39680 (SAP domain-containing protein)
